Serine biosynthesis in Methanogenium organophilum DSM 3596

Genome GCF_026684035.1 (Euryarchaeota); 2 of 4 orthologous groups present.

- SerA, Phosphoglycerate dehydrogenase (COG0111; EC 1.1.1.95): OU421_RS03850 (WP_268187292.1, 529 aa)
  (2R)-3-phosphoglycerate + NAD(+) = 3-phosphooxypyruvate + NADH + H(+)
- GlyA, Glycine/serine hydroxymethyltransferase (COG0112; EC 2.1.2.1): OU421_RS00030 (WP_268186528.1, 415 aa)
  (6R)-5,10-methylene-5,6,7,8-tetrahydrofolate + glycine + H2O = (6S)-5,6,7,8-tetrahydrofolate + L-serine
Not found in this genome: SerC (COG1932), SerB (COG0560)
